One subsystem of EMBL GEMs Zhouia amylolytica CGMCC 1 6114, a genome-scale metabolic model of Zhouia amylolytica CGMCC 1 6114: 3 reactions and 2 genes.
The model file names no subsystems; reactions are grouped by the subsystem or pathway that their identifiers have in BiGG, VMH, KEGG or MetaCyc, so a group may be only a fragment of its pathway.

reaction | equation | compartment | EC | gene rule | PMID
Galactose 1 phosphate uridylyltransferase | Alpha-D-Galactose 1-phosphate + H+ + UTP ⇌ Diphosphate + UDPgalactose | cytosol | 2.7.7.64 | WP_074976986.1 | -
Beta-glucuronidase (tryptophanyl) | H2O + Tryptophanyl-beta-D-glucuronide → D-Glucuronate + H+ + L-Tryptophan | cytosol | - | WP_074977789.1 | -
Glucuronosyltransferase (tryptophanyl) | L-Tryptophan + UDP-D-glucuronate ⇌ UDP + Tryptophanyl-beta-D-glucuronide | cytosol | - | - | -

Genes: WP_074976986.1, WP_074977789.1

Subsystem: Galactose metabolism